MapMan bin: Protein biosynthesis > organelle translation machineries > plastidial ribosome > large subunit proteome > psRPL24 component
Species: Chondrus crispus
Database: MapMan bin assignment (Mercator4 X4, Ensembl Plants 39)
Identifier: 17.6.2.1.22
Parent bin: Protein biosynthesis > organelle translation machineries > plastidial ribosome > large subunit proteome

Genes assigned to this bin (1):
- rpl24 (50S ribosomal protein L24)
